Organism: Rhizobium esperanzae. Proteins placed by automatic annotation (unreviewed entries).

Sub-pathway: xanthine from guanine
Step 1 of 1: guanine deaminase (EC 3.5.4.3). Genes: GGE15_002522 (A0A7W6UJB6)
  guanine + H2O + H(+) = xanthine + NH4(+) [RHEA:14665]

Pathway: guanine degradation (purine metabolism) in Rhizobium esperanzae.
